One subsystem of EMBL GEMs Lactobacillus capillatus DSM 19910, a genome-scale metabolic model of Lactobacillus capillatus DSM 19910: 11 reactions and 9 genes.
The model file names no subsystems; reactions are grouped by the subsystem or pathway that their identifiers have in BiGG, VMH, KEGG or MetaCyc, so a group may be only a fragment of its pathway.

reaction | equation | compartment | EC | gene rule | PMID
Alanyl aminopeptidase (cys-gly) | Cys-Gly + H2O → L-Cysteine + Glycine | cytosol | 3.4.13.18 | WP_057746004.1 | -
Cysteine synthase  Thiosulfate | O-Acetyl-L-serine + Reduced thioredoxin + Thiosulfate ⇌ Acetate + L-Cysteine + H+ + Sulfite + Oxidized thioredoxin | cytosol | 2.5.1.47, 2.5.1.49, 4.2.99.8 | WP_057743698.1 | -
Cysteine Desulfhydrase | L-Cysteine + H2O → Hydrogen sulfide + Ammonium + Pyruvate | cytosol | 4.4.1.8 | WP_057744518.1 | -
Cysteine synthase | O-Acetyl-L-serine + Hydrogen sulfide → Acetate + L-Cysteine + H+ | cytosol | 2.5.1.65 | WP_057743698.1 or WP_057744521.1 | -
Cysteine synthase | O-Acetyl-L-serine + Hydrogen sulfide → Acetate + L-Cysteine | cytosol | 2.5.1.47, 2.5.1.65 | WP_057743698.1 | -
Sulfate adenyltransferase | ATP + GTP + H2O + Sulfate → Adenosine 5'-phosphosulfate + GDP + Phosphate + Diphosphate | cytosol | 2.7.7.4 | WP_057744843.1 | -
Adenylyl-sulfate kinase | Adenosine 5'-phosphosulfate + ATP → ADP + H+ + 3'-Phosphoadenylyl sulfate | cytosol | 2.7.1.25 | WP_057742794.1 | -
Phosphoadenylyl-sulfate reductase (thioredoxin) | 3'-Phosphoadenylyl sulfate + Reduced thioredoxin → 2 H+ + Adenosine 3',5'-bisphosphate + Sulfite + Oxidized thioredoxin | cytosol | 1.8.4.8 | WP_057742452.1 | -
3',5'-bisphosphate nucleotidase | H2O + Adenosine 3',5'-bisphosphate → AMP + Phosphate | cytosol | 3.1.3.7 | - | -
Serine O-acetyltransferase | Acetyl-CoA + L-Serine ⇌ O-Acetyl-L-serine + Coenzyme A | cytosol | 2.3.1.30 | WP_057746574.1 | -
O-acetyl-L-serine sulfhydrylase | O-Acetyl-L-serine + Thiosulfate → Acetate + S-Sulfo-L-cysteine | cytosol | 2.5.1.47 | WP_057743349.1 or WP_057743698.1 | -

Subsystem: Cysteine Metabolism